# Purine metabolism - Oceanobacillus sp. 143
KEGG pathway ocb00230
Organism: Oceanobacillus sp. 143 (Prokaryotes > Bacteria > Bacillati > Bacillota)
Genes are placed on KEGG's reference pathway by orthology. The organism may not use every step.
Class: Metabolism > Nucleotide metabolism

De novo purine biosynthesis, PRPP + glutamine => IMP (module M00048, partly present)
(1) 5-Phospho-alpha-D-ribose 1-diphosphate + L-Glutamine => 5-Phosphoribosylamine. Reaction R01072. No gene is listed for this step.
(2) 5-Phosphoribosylamine => 5'-Phosphoribosylglycinamide. ATP + 5-Phosphoribosylamine + Glycine <=> ADP + Orthophosphate + 5'-Phosphoribosylglycinamide (R04144, EC 6.3.4.13). Catalysed by phosphoribosylamine---glycine ligase: purD (CV093_04275).
(3) 5'-Phosphoribosylglycinamide => 5'-Phosphoribosyl-N-formylglycinamide. 10-Formyltetrahydrofolate + 5'-Phosphoribosylglycinamide <=> Tetrahydrofolate + 5'-Phosphoribosyl-N-formylglycinamide (R04325, EC 2.1.2.2). Catalysed by phosphoribosylglycinamide formyltransferase 1: purN (CV093_04265).
(4) 5'-Phosphoribosyl-N-formylglycinamide => 2-(Formamido)-N1-(5'-phosphoribosyl)acetamidine. ATP + 5'-Phosphoribosyl-N-formylglycinamide + L-Glutamine + H2O <=> ADP + Orthophosphate + 2-(Formamido)-N1-(5'-phosphoribosyl)acetamidine + L-Glutamate (R04463, EC 6.3.5.3). Catalysed by phosphoribosylformylglycinamidine synthase subunit PurL: purL (CV093_04250).
(5) 2-(Formamido)-N1-(5'-phosphoribosyl)acetamidine => Aminoimidazole ribotide. ATP + 2-(Formamido)-N1-(5'-phosphoribosyl)acetamidine <=> ADP + Orthophosphate + Aminoimidazole ribotide (R04208, EC 6.3.3.1). Catalysed by phosphoribosylformylglycinamidine cyclo-ligase: CV093_04260.
(6) Aminoimidazole ribotide => 5-Carboxyamino-1-(5-phospho-D-ribosyl)imidazole. ATP + Aminoimidazole ribotide + HCO3- <=> ADP + Orthophosphate + 5-Carboxyamino-1-(5-phospho-D-ribosyl)imidazole (R07404, EC 6.3.4.18). Catalysed by 5-(carboxyamino)imidazole ribonucleotide synthase: purK (CV093_04245).
(7) 5-Carboxyamino-1-(5-phospho-D-ribosyl)imidazole <=> 1-(5-Phospho-D-ribosyl)-5-amino-4-imidazolecarboxylate. Reaction R07405. No gene is listed for this step.
(8) 1-(5-Phospho-D-ribosyl)-5-amino-4-imidazolecarboxylate <=> 1-(5'-Phosphoribosyl)-5-amino-4-(N-succinocarboxamide)-imidazole. ATP + 1-(5-Phospho-D-ribosyl)-5-amino-4-imidazolecarboxylate + L-Aspartate <=> ADP + Orthophosphate + 1-(5'-Phosphoribosyl)-5-amino-4-(N-succinocarboxamide)-imidazole (R04591, EC 6.3.2.6). Catalysed by phosphoribosylaminoimidazole-succinocarboxamide synthase: CV093_19920.
(9) 1-(5'-Phosphoribosyl)-5-amino-4-(N-succinocarboxamide)-imidazole <=> 1-(5'-Phosphoribosyl)-5-amino-4-imidazolecarboxamide. Reaction R04559. No gene is listed for this step.
(10) 1-(5'-Phosphoribosyl)-5-amino-4-imidazolecarboxamide => 1-(5'-Phosphoribosyl)-5-formamido-4-imidazolecarboxamide. 10-Formyltetrahydrofolate + 1-(5'-Phosphoribosyl)-5-amino-4-imidazolecarboxamide <=> Tetrahydrofolate + 1-(5'-Phosphoribosyl)-5-formamido-4-imidazolecarboxamide (R04560, EC 2.1.2.3). Catalysed by phosphoribosylaminoimidazolecarboxamide formyltransferase / IMP cyclohydrolase: purH (CV093_04270).
(11) 1-(5'-Phosphoribosyl)-5-formamido-4-imidazolecarboxamide <=> IMP. IMP + H2O <=> 1-(5'-Phosphoribosyl)-5-formamido-4-imidazolecarboxamide (R01127, EC 3.5.4.10). Catalysed by phosphoribosylaminoimidazolecarboxamide formyltransferase / IMP cyclohydrolase: purH.

Guanine ribonucleotide biosynthesis, IMP => GDP,GTP (module M00050, partly present)
(1) IMP => Xanthosine 5'-phosphate. IMP + NAD+ + H2O <=> Xanthosine 5'-phosphate + NADH + H+ (R01130, EC 1.1.1.205). Catalysed by IMP dehydrogenase: guaB (CV093_00050).
(2) Xanthosine 5'-phosphate => GMP. Reaction R01230 or R01231. No gene is listed for this step.
(3) GMP <=> GDP. ATP + GMP <=> ADP + GDP (R00332, EC 2.7.4.8). Catalysed by guanylate kinase: CV093_09345.
(4) GDP <=> GTP. ATP + GDP <=> ADP + GTP (R00330, EC 2.7.4.6). Catalysed by nucleoside-diphosphate kinase: CV093_11175.

Guanine ribonucleotide degradation, GMP => Urate (module M00959, partly present)
(1) GMP => Guanosine. GMP + H2O <=> Guanosine + Orthophosphate (R01227, EC 3.1.3.5). Catalysed by 5'-nucleotidase: CV093_21025, CV093_14270.
(2) Guanosine <=> Guanine. Guanosine + Orthophosphate <=> Guanine + alpha-D-Ribose 1-phosphate (R02147, EC 2.4.2.1). Catalysed by purine-nucleoside phosphorylase: CV093_11460.
(3) Guanine => Xanthine. Guanine + H2O <=> Xanthine + Ammonia (R01676, EC 3.5.4.3). Catalysed by guanine deaminase: CV093_01760.
(4) Xanthine => Urate. Reaction R02103 or R02107. No gene is listed for this step.

Adenine ribonucleotide biosynthesis, IMP => ADP,ATP (module M00049, partly present)
(1) IMP => N6-(1,2-Dicarboxyethyl)-AMP. Reaction R01135. No gene is listed for this step.
(2) N6-(1,2-Dicarboxyethyl)-AMP => AMP. Reaction R01083. No gene is listed for this step.
(3) AMP <=> ADP. ATP + AMP <=> 2 ADP (R00127, EC 2.7.4.3). Catalysed by adenylate kinase: CV093_00765.
(4) ADP <=> ATP. ATP + NDP <=> ADP + Nucleoside triphosphate (R00331, EC 2.7.4.6). Catalysed by nucleoside-diphosphate kinase: CV093_11175.

Further reactions
IMP => Inosine. IMP + H2O <=> Inosine + Orthophosphate (R01126, EC 3.1.3.5). Catalysed by 5'-nucleotidase: CV093_21025, CV093_14270.
AMP => Adenosine. AMP + H2O <=> Adenosine + Orthophosphate (R00183, EC 3.1.3.5). Catalysed by 5'-nucleotidase: CV093_21025, CV093_14270.
Inosine <=> Hypoxanthine. Inosine + Orthophosphate <=> Hypoxanthine + alpha-D-Ribose 1-phosphate (R01863, EC 2.4.2.1). Catalysed by purine-nucleoside phosphorylase: CV093_11460.
D-Ribose 5-phosphate => 5-Phospho-alpha-D-ribose 1-diphosphate. ATP + D-Ribose 5-phosphate <=> AMP + 5-Phospho-alpha-D-ribose 1-diphosphate (R01049, EC 2.7.6.1). Catalysed by ribose-phosphate pyrophosphokinase: CV093_00295.
1-(5'-Phosphoribosyl)-5-amino-4-imidazolecarboxamide <=> 5-Amino-4-imidazolecarboxyamide. 1-(5'-Phosphoribosyl)-5-amino-4-imidazolecarboxamide + Diphosphate <=> 5-Amino-4-imidazolecarboxyamide + 5-Phospho-alpha-D-ribose 1-diphosphate (R04378, EC 2.4.2.7). Catalysed by adenine phosphoribosyltransferase: CV093_12540.
Adenine => Hypoxanthine. Adenine + H2O <=> Hypoxanthine + Ammonia (R01244, EC 3.5.4.2). Catalysed by adenine deaminase: CV093_04280.
Hypoxanthine => IMP. IMP + Diphosphate <=> Hypoxanthine + 5-Phospho-alpha-D-ribose 1-diphosphate (R01132, EC 2.4.2.8). Catalysed by hypoxanthine phosphoribosyltransferase: hpt (CV093_00385).
Adenine <=> Deoxyadenosine. Deoxyadenosine + Orthophosphate <=> Adenine + 2-Deoxy-D-ribose 1-phosphate (R02557, EC 2.4.2.1). Catalysed by purine-nucleoside phosphorylase: CV093_11460.
Deoxyadenosine => dAMP. ATP + Deoxyadenosine <=> ADP + dAMP (R02089, EC 2.7.1.76). Catalysed by deoxyadenosine/deoxycytidine kinase: CV093_00080.
dAMP <=> dADP. ATP + dAMP <=> ADP + dADP (R01547, EC 2.7.4.3). Catalysed by adenylate kinase: CV093_00765.
dADP <=> dATP. ATP + dADP <=> ADP + dATP (R01137, EC 2.7.4.6). Catalysed by nucleoside-diphosphate kinase: CV093_11175.
dAMP <=> Deoxyadenosine. dAMP + H2O <=> Deoxyadenosine + Orthophosphate (R02088, EC 3.1.3.5). Catalysed by 5'-nucleotidase: CV093_21025, CV093_14270.
Deoxyinosine <=> Hypoxanthine. Deoxyinosine + Orthophosphate <=> Hypoxanthine + 2-Deoxy-D-ribose 1-phosphate (R02748, EC 2.4.2.1). Catalysed by purine-nucleoside phosphorylase: CV093_11460.
AMP <=> Adenine. AMP + Diphosphate <=> Adenine + 5-Phospho-alpha-D-ribose 1-diphosphate (R00190, EC 2.4.2.7). Catalysed by adenine phosphoribosyltransferase: CV093_12540.
Adenosine <=> Adenine. Adenosine + Orthophosphate <=> Adenine + alpha-D-Ribose 1-phosphate (R01561, EC 2.4.2.1). Catalysed by purine-nucleoside phosphorylase: CV093_11460.
Xanthine => Xanthosine 5'-phosphate. Xanthosine 5'-phosphate + Diphosphate <=> Xanthine + 5-Phospho-alpha-D-ribose 1-diphosphate (R02142, EC 2.4.2.8). Catalysed by hypoxanthine phosphoribosyltransferase: hpt.
Xanthosine 5'-phosphate => Xanthosine. Xanthosine 5'-phosphate + H2O <=> Xanthosine + Orthophosphate (R02719, EC 3.1.3.5). Catalysed by 5'-nucleotidase: CV093_21025, CV093_14270.
Xanthosine <=> Xanthine. Xanthosine + Orthophosphate <=> Xanthine + alpha-D-Ribose 1-phosphate (R02297, EC 2.4.2.1). Catalysed by purine-nucleoside phosphorylase: CV093_11460.
Urea => HCO3- + Ammonia. Urea + 2 H2O <=> HCO3- + 2 Ammonia (R13420, EC 3.5.1.5). Catalysed by urease subunit gamma: CV093_13675.
ADP => P1,P4-Bis(5'-adenosyl)tetraphosphate. ADP + ATP <=> Orthophosphate + P1,P4-Bis(5'-adenosyl)tetraphosphate (R00126, EC 2.7.7.53). Catalysed by ATP adenylyltransferase: CV093_20590.
3',5'-Cyclic AMP => AMP. 3',5'-Cyclic AMP + H2O <=> AMP (R00191, EC 3.1.4.53). Catalysed by 3',5'-cyclic-AMP phosphodiesterase: CV093_16035.
Guanine => GMP. GMP + Diphosphate <=> Guanine + 5-Phospho-alpha-D-ribose 1-diphosphate (R01229, EC 2.4.2.8). Catalysed by hypoxanthine phosphoribosyltransferase: hpt.
dGDP <=> dGTP. ATP + dGDP <=> ADP + dGTP (R01857, EC 2.7.4.6). Catalysed by nucleoside-diphosphate kinase: CV093_11175.
dGTP => dGMP. dGTP + H2O <=> dGMP + Diphosphate (R01855, EC 3.6.1.-). Catalysed by XTP/dITP diphosphohydrolase: CV093_12820.
dGMP <=> Deoxyguanosine. dGMP + H2O <=> Deoxyguanosine + Orthophosphate (R01968, EC 3.1.3.5). Catalysed by 5'-nucleotidase: CV093_21025, CV093_14270.
Deoxyguanosine <=> dGMP. ATP + Deoxyguanosine <=> ADP + dGMP (R01967, EC 2.7.1.113). Catalysed by deoxyguanosine kinase: CV093_00085.
dGMP <=> dGDP. ATP + dGMP <=> ADP + dGDP (R02090, EC 2.7.4.8). Catalysed by guanylate kinase: CV093_09345.
dZMP => dZDP. dZMP + ATP <=> dZDP + ADP (R12852, EC 2.7.4.8). Catalysed by guanylate kinase: CV093_09345.
dZDP => dZTP. dZDP + ATP <=> dZTP + ADP (R12853, EC 2.7.4.6). Catalysed by nucleoside-diphosphate kinase: CV093_11175.
Deoxyguanosine <=> Guanine. Deoxyguanosine + Orthophosphate <=> Guanine + 2-Deoxy-D-ribose 1-phosphate (R01969, EC 2.4.2.1). Catalysed by purine-nucleoside phosphorylase: CV093_11460.
GTP => Guanosine 3'-diphosphate 5'-triphosphate. ATP + GTP <=> AMP + Guanosine 3'-diphosphate 5'-triphosphate (R00429, EC 2.7.6.5). Catalysed by GTP pyrophosphokinase: CV093_08035.
ITP => IDP. ITP + H2O <=> IDP + Orthophosphate (R00719, EC 3.6.1.73). Catalysed by inosine/xanthosine triphosphatase: CV093_13540.
IDP <=> ITP. ATP + IDP <=> ADP + ITP (R00722, EC 2.7.4.6). Catalysed by nucleoside-diphosphate kinase: CV093_11175.
ITP => IMP. ITP + H2O <=> IMP + Diphosphate (R00720, EC 3.6.1.66). Catalysed by XTP/dITP diphosphohydrolase: CV093_12820.
alpha-D-Ribose 1-phosphate <=> D-Ribose 5-phosphate (R01057, EC 5.4.2.7). Catalysed by phosphopentomutase: deoB (CV093_11465).
XTP => Xanthosine 5'-phosphate. XTP + H2O <=> Xanthosine 5'-phosphate + Diphosphate (R02720, EC 3.6.1.66). Catalysed by XTP/dITP diphosphohydrolase: CV093_12820.
dIDP <=> dITP. ATP + dIDP <=> ADP + dITP (R03530, EC 2.7.4.6). Catalysed by nucleoside-diphosphate kinase: CV093_11175.
dITP => 2'-Deoxyinosine 5'-phosphate. dITP + H2O <=> 2'-Deoxyinosine 5'-phosphate + Diphosphate (R03531, EC 3.6.1.66). Catalysed by XTP/dITP diphosphohydrolase: CV093_12820.
Sulfate => Adenylyl sulfate. ATP + Sulfate <=> Diphosphate + Adenylyl sulfate (R00529, EC 2.7.7.4). Catalysed by sulfate adenylyltransferase: sat (CV093_15645).
Adenylyl sulfate => 3'-Phosphoadenylyl sulfate. ATP + Adenylyl sulfate <=> ADP + 3'-Phosphoadenylyl sulfate (R00509, EC 2.7.1.25). Catalysed by adenylylsulfate kinase: cysC (CV093_15640).
Adenylyl sulfate => P1,P4-Bis(5'-adenosyl)tetraphosphate. Adenylyl sulfate + ATP <=> Sulfate + P1,P4-Bis(5'-adenosyl)tetraphosphate (R01618, EC 2.7.7.53). Catalysed by ATP adenylyltransferase: CV093_20590.

Other genes on the map
CV093_02550: adenine phosphoribosyltransferase

Modules complete in this genome
PRPP biosynthesis, ribose-5P => PRPP (M00005)
